L-lysine degradation via saccharopine pathway in Acaromyces ingoldii

Class: Amino-acid degradation. Proteins placed by automatic annotation (unreviewed entries).

Other members. Genes: FA10DRAFT_74719 (A0A316YVJ1)
